EMBL GEMs Listeria floridensis FSL S10 1187: Transport, extracellular
Organism: Listeria floridensis FSL S10 1187
30 reactions and 21 genes.
The model file names no subsystems; reactions are grouped by the subsystem or pathway that their identifiers have in BiGG, VMH, KEGG or MetaCyc, so a group may be only a fragment of its pathway.

reaction | equation | compartment | EC | gene rule | PMID
4 aminobutyrate reversible transport in via proton symport | 4-Aminobutanoate [extracellular space] + H+ [extracellular space] ⇌ 4-Aminobutanoate [cytosol] + H+ [cytosol] | several | - | - | -
Acetaldehyde reversible transport | Acetaldehyde [extracellular space] ⇌ Acetaldehyde [cytosol] | several | - | none (spontaneous) | -
L arganine reversible transport via proton symport | L-Arginine [extracellular space] + H+ [extracellular space] → L-Arginine [cytosol] + H+ [cytosol] | several | - | WP_036096042.1 or WP_036098031.1 or (WP_036097344.1 and WP_036098031.1) | -
Butyrate transport via proton symport, reversible | Butyrate (n-C4:0) [extracellular space] + H+ [extracellular space] ⇌ Butyrate (n-C4:0) [cytosol] + H+ [cytosol] | several | - | - | -
Choline transport via proton symport | Choline [extracellular space] + H+ [extracellular space] ⇌ Choline [cytosol] + H+ [cytosol] | several | - | - | -
CO2 transporter via diffusion | CO2 [extracellular space] ⇌ CO2 [cytosol] | several | - | none (spontaneous) | -
Carnitine/butyrobetaine antiporter | Gamma-butyrobetaine [cytosol] + L-Carnitine [extracellular space] → L-Carnitine [cytosol] + Gamma-butyrobetaine [extracellular space] | several | - | - | -
Deoxycytidine transport in via proton symport | Deoxycytidine [extracellular space] + H+ [extracellular space] → Deoxycytidine [cytosol] + H+ [cytosol] | several | - | - | -
Deoxyribose transport via ABC system | ATP [cytosol] + H2O [cytosol] + Deoxyribose [extracellular space] → ADP [cytosol] + H+ [cytosol] + Phosphate [cytosol] + Deoxyribose [cytosol] | several | - | - | -
Ethanolamine transport via diffusion  extracellular | Ethanolamine [extracellular space] ⇌ Ethanolamine [cytosol] | several | - | WP_036098173.1 | -
Fumarate transport via proton symport (3 H) | Fumarate [extracellular space] + 3 H+ [extracellular space] → Fumarate [cytosol] + 3 H+ [cytosol] | several | - | WP_036096583.1 | -
Glyceraldehyde facilitated diffusion | D-Glyceraldehyde [extracellular space] ⇌ D-Glyceraldehyde [cytosol] | several | - | WP_036096393.1 | -
Glycolate transport via proton symport, reversible | Glycolate [extracellular space] + H+ [extracellular space] ⇌ Glycolate [cytosol] + H+ [cytosol] | several | - | - | -
Glycerol transport via channel | Glycerol [cytosol] ⇌ Glycerol [extracellular space] | several | - | WP_036096393.1 or WP_036097684.1 | -
Guanine reversible transport via proton symport | Guanine [extracellular space] + H+ [extracellular space] → Guanine [cytosol] + H+ [cytosol] | several | - | WP_036095462.1 | -
H2O transport via diffusion | H2O [extracellular space] ⇌ H2O [cytosol] | several | - | WP_036097734.1 (can also be spontaneous) | -
H2St | Hydrogen sulfide [extracellular space] ⇌ Hydrogen sulfide [cytosol] | several | - | none (spontaneous) | -
Hypoxanthine reversible transport via proton symport | H+ [extracellular space] + Hypoxanthine [extracellular space] → H+ [cytosol] + Hypoxanthine [cytosol] | several | - | WP_036095462.1 | -
Melibiose transport in via symport | H+ [extracellular space] + Melibiose [extracellular space] → H+ [cytosol] + Melibiose [cytosol] | several | - | - | -
Sodium proton antiporter  HNA is 11 | Sodium [cytosol] + H+ [extracellular space] → H+ [cytosol] + Sodium [extracellular space] | several | - | WP_036097023.1 or WP_036097024.1 or WP_036097025.1 or WP_036097026.1 or WP_036097027.1 or WP_036097028.1 or WP_036097989.1 | -
Ammonia reversible transport | Ammonium [extracellular space] ⇌ Ammonium [cytosol] | several | - | none (spontaneous) | -
NMN transport via NMN glycohydrolase | H2O [cytosol] + NMN [extracellular space] → H+ [cytosol] + Nicotinamide [cytosol] + Alpha-D-Ribose 5-phosphate [cytosol] | several | 3.2.2.14 | - | -
O2 transport  diffusion | O2 [extracellular space] ⇌ O2 [cytosol] | several | - | none (spontaneous) | -
Phosphate reversible transport via symport | H+ [extracellular space] + Phosphate [extracellular space] ⇌ H+ [cytosol] + Phosphate [cytosol] | several | - | WP_036095449.1 | -
L proline reversible transport via proton symport | H+ [extracellular space] + L-Proline [extracellular space] ⇌ H+ [cytosol] + L-Proline [cytosol] | several | - | WP_036097781.1 | -
Putrescine/ornithine antiporter | Ornithine [cytosol] + Putrescine [extracellular space] ⇌ Putrescine [cytosol] + Ornithine [extracellular space] | several | - | WP_036097960.1 | -
Spermidine transport out via proton antiport | Spermidine [cytosol] + H+ [extracellular space] → H+ [cytosol] + Spermidine [extracellular space] | several | - | WP_036097929.1 | -
Succinate transport via proton symport | H+ [extracellular space] + Succinate [extracellular space] ⇌ H+ [cytosol] + Succinate [cytosol] | several | - | WP_036098062.1 | -
Thiamine transport in via proton symport | H+ [extracellular space] + Thiamin [extracellular space] → H+ [cytosol] + Thiamin [cytosol] | several | - | - | -
Urea transport via facilitate diffusion | Urea [extracellular space] ⇌ Urea [cytosol] | several | - | WP_036096393.1 | -